EMBL GEMs Amphibacillus jilinensis Y1, a genome-scale metabolic model of Amphibacillus jilinensis Y1: subsystems with one or two reactions
The model file names no subsystems; reactions are grouped by the subsystem or pathway that their identifiers have in BiGG, VMH, KEGG or MetaCyc, so a group may be only a fragment of its pathway.

1 2 Propanediol Catabolism
- (R)-Propane-1,2-diol → H2O + Propanal in the cytosol. R Propane 1 2 diol dehydratase, no gene assigned.

PHAs Metabolism
- (R)-3-Hydroxytetradecanoyl-[acyl-carrier protein] + CoA ⇌ Acyl carrier protein + (R)-3-hydroxytetradecanoyl-coa in the cytosol. 3 Hydroxyacyl ACPCoA Transacylase, no gene assigned.
- 3-Oxotetradecanoyl-CoA + H+ + NADPH ⇌ NADP+ + (R)-3-hydroxytetradecanoyl-coa in the cytosol. 3R  3 Hydroxyacyl CoANADP oxidoreductase (EC 1.1.1.36), no gene assigned.

Fatty Acid Degradation
- Crotonoyl-CoA + H+ + NADH → Butanoyl-CoA + NAD+ in the cytosol. Acyl-CoA dehydrogenase (butanoyl-CoA) (EC 1.3.99.2), encoded by WP_017472386.1.
- ATP + CoA + Tetradecanoate (n-C14:0) → AMP + Diphosphate + Tetradecanoyl-CoA (n-C14:0CoA) in the cytosol. Fatty acid  CoA ligase  tetradecanoate, no gene assigned.

Lipids
- O2 + 2 2-Methylbutanoyl-CoA → 2 H2O + 2 Trans-2-Methylbut-2-enoyl-CoA in the cytosol. Acyl CoA dehydrogenase  2 methylbutnoyl CoA (EC 1.3.99.2), encoded by WP_017472386.1.
- Acetyl-CoA + 17 H+ + 6 Malonyl-CoA + 12 NADPH → 6 CO2 + 7 CoA + 5 H2O + 12 NADP+ + Tetradecanoate (n-C14:0) in the cytosol. B-ketoacyl synthetase (n-C14:0) (EC 2.3.1.41), encoded by WP_017470561.1 and WP_017470562.1.

Vitamins & Cofactor Biosynthesis
- Acyl carrier protein + H2O → Apoprotein + H+ + Pantetheine 4'-phosphate in the cytosol. [acyl-carrier-protein] phosphodiesterase (EC 3.1.4.14), encoded by WP_017473550.1 or WP_017473851.1.

Propanoate metabolism
- ATP + CoA + Propionate (n-C3:0) → AMP + Propanoyl-CoA + Diphosphate in the cytosol. Acetyl-CoA synthase (propionate) (EC 6.2.1.17), encoded by WP_017470508.1.
- ATP + Bicarbonate + Propanoyl-CoA → ADP + H+ + (S)-Methylmalonyl-CoA + Phosphate in the cytosol. Propionyl-CoA carboxylase (EC 6.4.1.3), no gene assigned.

Nucleotides
- DAMP + DATP ⇌ 2 DADP in the cytosol. Adenylate kinase (d form), encoded by WP_017473643.1.
- CTP + DCMP ⇌ CDP + DCDP in the cytosol. Adenylate kinase, no gene assigned.

Purine metabolism (De novo)
- 5-amino-1-(5-phospho-D-ribosyl)imidazole + ATP + CO2 + H2O → 5-amino-1-(5-phospho-D-ribosyl)imidazole-4-carboxylate + ADP + 2 H+ + Phosphate in the cytosol. Phosphoribosylaminoimidazole carboxylase  ATP dependent, encoded by WP_017472817.1 and WP_017472818.1.

Amino Acid Metabolism
- L-Alanine + H2O + NAD+ → H+ + NADH + Ammonium + Pyruvate in the cytosol. L-alanine dehydrogenase (EC 1.4.1.1), encoded by WP_017471322.1.
- N2-Acetyl-L-ornithine + L-Glutamate ⇌ N-Acetyl-L-glutamate + Ornithine in the cytosol. Ornithine transacetylase (EC 2.3.1.35), encoded by WP_017471179.1 or WP_017472410.1.

Stickland Reaction
- 2-Oxoglutarate + D-Alanine ⇌ D-Glutamate + Pyruvate in the cytosol. D-alanine transaminase (EC 2.6.1.21), encoded by WP_017471108.1.

Glycerolipid metabolism
- D-Glyceraldehyde + H+ + NADPH → Glycerol + NADP+ in the cytosol. Alcohol dehydrogenase  glycerol  NADP (EC 1.1.1.72), encoded by WP_017473302.1.
- ATP + Dihydroxyacetone → ADP + Dihydroxyacetone phosphate + H+ in the cytosol. Dihydroxyacetone kinase (EC 2.7.1.29), encoded by WP_017470684.1 or WP_017470908.1.

Starch metabolism
- 199 H2O + Amylose (n=300 repeat units, alpha-1,4-glc) → 100 D-Glucose + 100 Maltose in the extracellular space. Amylose hydrolysis by alpha-1,4-amylase, encoded by WP_017473267.1.

Phenylalanine, tyrosine and tryptophan biosynthesis
- Chorismate + Ammonium → Anthranilate + H+ + H2O + Pyruvate in the cytosol. Anthranilate synthase 2 (EC 4.1.3.27), encoded by WP_017471121.1 and WP_017471122.1.

ATP-driven transport
- ATP [cytosol] + H2O [cytosol] + L-Arginine [extracellular space] → ADP [cytosol] + L-Arginine [cytosol] + H+ [cytosol] + Phosphate [cytosol]. L-arginine transport via ABC system (EC 3.6.3.21), encoded by WP_017471691.1 and WP_017471692.1 and WP_026065176.1.

Aromatic Compound degradation
- ATP + CoA + 4 H+ + Benzoate → AMP + Diphosphate + Benzoyl-CoA in the cytosol. Benzoate CoA ligase (EC 6.2.1.25), no gene assigned.
- CoA + 4 H+ + O-Succinylbenzoyl-CoA ⇌ Succinyl-CoA + Benzoyl-CoA in the cytosol. Benzoylsuccinyl-CoA thiolase, no gene assigned.

Glycine, serine and threonine metabolism
- Betaine aldehyde + H2O + NAD+ → Glycine betaine + 2 H+ + NADH in the cytosol. Betaine-aldehyde dehydrogenase (EC 1.2.1.8), encoded by WP_017470431.1.
- Glycine + H+ + Lipoylprotein → CO2 + S Aminomethyldihydrolipoylprotein in the cytosol. Glycine-cleavage complex (EC 1.4.4.2), encoded by WP_017472537.1 and WP_017472538.1.

Other Amino Acid Metabolism
- Choline + NAD+ → Betaine aldehyde + H+ + NADH in the cytosol. Choline dehydrogenase (EC 1.1.1.1), encoded by WP_026065092.1.
- D-Alanine + H2O + O2 → Hydrogen peroxide + Ammonium + Pyruvate in the cytosol. D amino acid oxidase (EC 1.4.3.3), encoded by WP_017472027.1.

Other function
- Choline + FAD → Betaine aldehyde + FADH2 in the cytosol. Choline dehydrogenase  FAD dependent (EC 1.1.99.1), encoded by WP_017470430.1.

Folate biosynthesis
- Dihydroneopterin → Glycolaldehyde + 2 Amino 4 hydroxy 6 hydroxymethyl 7 8 dihydropteridine in the cytosol. Dihydroneopterin aldolase, encoded by WP_017470304.1.
- 4-Aminobenzoate + 2 Amino 4 hydroxy 6 hydroxymethyl 7 8 dihydropteridine → Dihydropteroate + H2O in the cytosol. Dihydropteroate synthase, encoded by WP_083855694.1.

UTP/CTP de novo Synthesis
- (S)-Dihydroorotate + Menaquinone 6 ⇌ Orotate + Menaquinol 6 in the cytosol. DHORD3 (EC 1.3.3.1), no gene assigned.

Riboflavin metabolism
- GTP + 3 H2O → Formate + 2 H+ + Diphosphate + 2 5 Diamino 6 hydroxy 4 5 phosphoribosylamino pyrimidine in the cytosol. GTP cyclohydrolase II, encoded by WP_017473492.1.
- H+ + H2O + 2 5 Diamino 6 hydroxy 4 5 phosphoribosylamino pyrimidine → 5-Amino-6-(5'-phosphoribosylamino)uracil + Ammonium in the cytosol. Diaminohydroxyphosphoribosylaminopyrimidine deaminase, encoded by WP_017473494.1.

Fatty acid activation
- ATP + CoA + Octadecanoate (n-C18:0) → AMP + Diphosphate + Stearoyl-CoA (n-C18:0CoA) in the cytosol. Fatty acid  CoA ligase  octadecanoate (EC 6.2.1.3), no gene assigned.

Phosphate and sulfur
- O2 + Flavin mononucleotide reduced + Isethionate → FMN + Glycolaldehyde + H+ + H2O + Sulfite in the cytosol. FMN dependent monooxygenase  isethionate, no gene assigned.

Energy Metabolism
- 2 Fe3+ [extracellular space] + Ubiquinol [cytosol] → 2 Fe2+ [extracellular space] + 2 H+ [extracellular space] + Ubiquinone [cytosol]. Quinon:iron(III) oxidoreductase, no gene assigned.

One carbon pool by folate
- 5,6,7,8-Tetrahydrofolate + S Aminomethyldihydrolipoylprotein → 5,10-Methylenetetrahydrofolate + Ammonium + Dihydrolipolprotein in the cytosol. Glycine cleavage complex (EC 2.1.2.10), encoded by WP_017472535.1 or (WP_017472377.1 and WP_017472535.1).

Glucan Metabolism
- 3 H2O + Beta-1,3/1,4-glucan (Barley, n=4, Glc beta1->3,4 Glc) → 4 D-Glucose in the cytosol. Glucan hydrolysis by beta-1,4- and beta-1,3 glucosidase, encoded by WP_017471340.1 or WP_017471395.1 or WP_017471505.1.
- 5 H2O + Beta-1,3/1,4-glucan (Barley, n=6, Glc beta1->3,4 Glc) → 6 D-Glucose in the cytosol. Glucan hydrolysis by beta-1,4- and beta-1,3 glucosidase, encoded by WP_017471340.1 or WP_017471395.1 or WP_017471505.1.

Glyoxylate and dicarboxylate metabolism
- Glycine + H2O + O2 → Glyoxylate + Hydrogen peroxide + Ammonium in the cytosol. Glycine oxidase (EC 1.4.3.19, 1.4.3.3), encoded by WP_017472027.1.
- Glyoxylate + H2O + O2 → H+ + Hydrogen peroxide + Oxalate in the cytosol. Glyoxylate dehydrogenase (EC 1.2.3.5), encoded by WP_017473543.1.

Glyoxylate Metabolism
- ATP + (R)-Glycerate → 3-Phospho-D-glycerate + ADP + H+ in the cytosol. Glycerate kinase (EC 2.7.1.31), encoded by WP_017470968.1.

Glycogen Metabolism
- 1124 H2O + Glycogen (n=1500 repeat units) (glc alpha 1,4/6 glc) → 750 D-Glucose + 375 Maltose in the extracellular space. Glycogen hydrolysis by samylases, encoded by WP_017473267.1.

Calvin cycle/Pentose phosphate pathway
- (R)-S-Lactoylglutathione ⇌ Reduced glutathione + Methylglyoxal in the cytosol. Glyoxalase I; Ni-dependent (EC 4.4.1.5), encoded by WP_017470911.1.

Glutathione metabolism
- 2 Reduced glutathione + Hydrogen peroxide → Oxidized glutathione + 2 H2O in the cytosol. Glutathione peridoxase (EC 1.11.1.9), encoded by WP_017473483.1.

Tyrosine metabolism
- 2-Hydroxyhepta-2-4-dienedioate ⇌ 2-Oxohept-3-ene-1,7-dioate in the cytosol. 2-hydroxyhepta-2,4-diene-1,7-dioate isomerase, encoded by WP_083855725.1.

Central Metabolism
- Myo-Inositol + NAD+ → H+ + NADH + 2-Inosose in the cytosol. Inositol 2-dehydrogenase (EC 1.1.1.18), encoded by WP_017473243.1.

Fatty acid elongation
- Acetyl-CoA + 20 H+ + 7 Malonyl-CoA + 14 NADPH → 7 CO2 + 8 CoA + 6 H2O + Hexadecanoate (n-C16:0) + 14 NADP+ in the cytosol. B-ketoacyl synthetase (palmitate, n-C16:0) (EC 2.3.1.85), encoded by WP_017470561.1 and WP_017470562.1.

Laminarine Metabolism
- H2O + Laminaribiose → 2 D-Glucose in the cytosol. Laminaribiase, encoded by WP_017471340.1 or WP_017471505.1.
- 14 H2O + Laminarin (n=30 repeat units, beta -1,3 glc) → 15 Laminaribiose in the extracellular space. Laminarinase (extracellular), encoded by WP_017471395.1.

Sulfur metabolism
- 3 H2O + 3 NADP+ + Methanethiol ⇌ 4 H+ + Methanesulfonate + 3 NADPH in the cytosol. Metanesulfonate reductase  NADPH2 (EC 1.8.2.2), no gene assigned.
- 2 Reduced glutathione + Thiosulfate ⇌ Oxidized glutathione + Hydrogen sulfide + Sulfite in the cytosol. Thiosulfate Reductase (EC 2.8.1.3), no gene assigned.

Wood Ljungadhl Pathway
- H+ + 5,10-Methylenetetrahydrofolate + 2 NADH + Ferredoxin (oxidized form 4:2) ⇌ 5-Methyltetrahydrofolate + 2 NAD+ + Ferredoxin (reduced form 4:2) in the cytosol. 5,10-methylenetetrahydrofolate reductase (Ferredoxin) Electron bifurcating, no gene assigned.

Respiratory chain
- H+ + NADPH + Menaquinone 6 → NADP+ + Menaquinol 6 in the cytosol. NADPHQR, encoded by WP_017471246.1.

Biomass and maintenance functions
- ATP + H2O → ADP + H+ + Phosphate in the cytosol. Nucleoside-triphosphatase (ATP) (EC 3.6.4.9), encoded by WP_017470310.1 or WP_017471841.1 or WP_017472623.1.
- ATP + H2O → ADP + H+ + Phosphate in the cytosol. ATP maintenance requirement (EC 3.6.1.15, 3.6.1.3, 3.6.1.5), spontaneous (no gene).

Nitrite metabolism
- Nitrate + Reduced thioredoxin → H2O + Nitrite + Oxidized thioredoxin in the cytosol. NTRARz, encoded by WP_017471289.1.

Nitrogen metabolism
- 3 Ubiquinol-8 [cytosol] + 2 H+ [periplasm] + Nitrite [periplasm] → 3 Ubiquinone-8 [cytosol] + 2 H2O [periplasm] + Ammonium [periplasm]. Nitrite Reductase (Ubiquinole-8, periplasm), no gene assigned.
- 3 Menaquinol 8 [cytosol] + 2 H+ [periplasm] + Nitrite [periplasm] → 3 Menaquinone 8 [cytosol] + 2 H2O [periplasm] + Ammonium [periplasm]. Nitrite Reductase (Menaquinole-8, periplasm), no gene assigned.

Respiration
- ATP + Diphosphate → ADP + Inorganic triphosphate in the cytosol. Polyphosphate kinase, encoded by WP_017473742.1.

Vitamins and Cofactor Biosynthesis
- D-4'-Phosphopantothenate + CTP + L-Cysteine → N-((R)-4-Phosphopantothenoyl)-L-cysteine + CDP + H+ + Phosphate in the cytosol. Phosphopantothenate-cysteine ligase (EC 6.3.2.5), encoded by WP_017471835.1.

Putative Transporters
- H+ [extracellular space] + Phenylpropanoate [extracellular space] ⇌ H+ [cytosol] + Phenylpropanoate [cytosol]. 3-phenylpropionate transport via proton symport, reversible, encoded by WP_017471191.1.

Raffinose Metabolism
- H2O + Raffinose → D-Fructose + Melibiose in the cytosol. Raffinose hydrolyzing enzyme (EC 3.2.1.26), encoded by WP_017470584.1.

Pentose and glucuronate interconversions
- H+ [extracellular space] + Ribitol [extracellular space] → H+ [cytosol] + Ribitol [cytosol]. Ribitol transport in via proton symporter, no gene assigned.
- NAD+ + Ribitol ⇌ H+ + NADH + D-Ribulose in the cytosol. Ribitol dehydrogenase (EC 1.1.1.56), encoded by WP_017473619.1.

Oxidoreduction of electron transfer metabolites
- H+ + NADPH + Succinyl-CoA ⇌ CoA + NADP+ + Succinic semialdehyde in the cytosol. Succinyl-coA reductase (NADPH) (EC 1.2.1.76), no gene assigned.

Cofactor and Prosthetic Group Metabolism
- Hydrogen peroxide + Reduced thioredoxin → 2 H2O + Oxidized thioredoxin in the cytosol. Hydrogen peroxide reductase (thioredoxin) (EC 1.11.1.16), encoded by WP_017473349.1 and WP_017473707.1.

Thiamine metabolism
- H2O + Thiamin → 4-Amino-5-hydroxymethyl-2-methylpyrimidine + 4-Methyl-5-(2-hydroxyethyl)-thiazole + H+ in the cytosol. Thiaminase (EC 3.5.99.2), encoded by WP_017472119.1.

Tryptophan metabolism
- 2-Oxoglutarate + L-Tryptophan ⇌ L-Glutamate + Indolepyruvate in the cytosol. Tryptophan transaminase (EC 2.6.1.27), encoded by WP_017470846.1 or WP_017473538.1.